Organism: Aquilegia oxysepala
Source: MapMan bin assignment (PLAZA 5.0)

Component NOC1/SWA2 (1):
Aqoxy1G00349

Component NOC2 (2):
Aqoxy4G00069, Aqoxy5G04166

Component NOC3 (1):
Aqoxy3G03661

MapMan bin: Protein biosynthesis > ribosome biogenesis > large ribosomal subunit (LSU) > LSU processome > pre-60S ribosomal subunit nuclear export > NOC export complexes
Identifier: 17.1.2.2.2.1
Parent bin: Protein biosynthesis > ribosome biogenesis > large ribosomal subunit (LSU) > LSU processome > pre-60S ribosomal subunit nuclear export
Child terms with annotated genes: Protein biosynthesis > ribosome biogenesis > large ribosomal subunit (LSU) > LSU processome > pre-60S ribosomal subunit nuclear export > NOC export complexes > component NOC1/SWA2 (1); Protein biosynthesis > ribosome biogenesis > large ribosomal subunit (LSU) > LSU processome > pre-60S ribosomal subunit nuclear export > NOC export complexes > component NOC2 (2); Protein biosynthesis > ribosome biogenesis > large ribosomal subunit (LSU) > LSU processome > pre-60S ribosomal subunit nuclear export > NOC export complexes > component NOC3 (1)
